Heme A biosynthesis in Sphingobium amiense

Class: Porphyrin-containing compound metabolism. Proteins placed by automatic annotation (unreviewed entries).

Sub-pathway: heme A from heme O
Step 1 of 1: heme a synthase (EC 1.17.99.9). Genes: ctaA (SAMIE_1002360, A0A494W8J1)
  Fe(II)-heme o + 2 A + H2O = Fe(II)-heme a + 2 AH2 [RHEA:63388]
